UDP-alpha-D-xylose biosynthesis in Singulisphaera acidiphila DSM 18658

Class: Nucleotide-sugar biosynthesis. Proteins placed by automatic annotation (unreviewed entries).

Other members. Genes: Sinac_4840 (L0DHY8), Sinac_6462 (L0DNZ3)
